Pyridoxine 5'-phosphate biosynthesis in Salmonella enterica subsp. arizonae serovar 62:z4,z23:-

Class: Cofactor biosynthesis. Proteins placed by automatic annotation (unreviewed entries).

Sub-pathway: pyridoxine 5'-phosphate from D-erythrose 4-phosphate
Step 5 of 5: pyridoxine 5'-phosphate synthase (EC 2.6.99.2). Genes: pdxJ (SARI_00300, A9MGX9)
  3-amino-2-oxopropyl phosphate + 1-deoxy-D-xylulose 5-phosphate = pyridoxine 5'-phosphate + phosphate + 2 H2O + H(+) [RHEA:15265]
